Glutathione metabolism in Neotamlana nanhaiensis

Class: Sulfur metabolism. Proteins placed by automatic annotation (unreviewed entries).

Member: glutathione gamma-glutamate hydrolase (EC 3.4.19.13); gamma-glutamyltransferase (EC 2.3.2.2). Genes: PK35_01355 (A0A0D7W5R1)
  an S-substituted glutathione + H2O = an S-substituted L-cysteinylglycine + L-glutamate [RHEA:59468]
  glutathione + H2O = L-cysteinylglycine + L-glutamate [RHEA:28807]
  an N-terminal (5-L-glutamyl)-[peptide] + an alpha-amino acid = 5-L-glutamyl amino acid + an N-terminal L-alpha-aminoacyl-[peptide] [RHEA:23904]
